nephrotic syndrome type 18
Mus musculus, Rat Genome Database disease ontology annotations

A familial nephrotic syndrome that has material basis in by homozygous or compound heterozygous mutation in the NUP133 gene on chromosome 1q42.

Identifier: DOID:0080393
Synonyms: NPHS18
Parent terms: is a autosomal recessive disease; is a familial nephrotic syndrome
Evidence codes: ISO sequence orthology

Genes annotated directly (1):
- Nup133 (nucleoporin 133): ISO from OMIM; ISO from ClinVar PMID:25741868
